Selenocysteinyl-tRNA(Sec) biosynthesis in Onchocerca flexuosa

Class: Aminoacyl-tRNA biosynthesis. Proteins placed by automatic annotation (unreviewed entries).

Sub-pathway: selenocysteinyl-tRNA(Sec) from L-seryl-tRNA(Sec) (archaeal/eukaryal route)
Step 2 of 2: O-phospho-L-seryl-tRNA(Sec):L-selenocysteinyl-tRNA synthase (EC 2.9.1.2). Genes: OFLC_LOCUS7826 (A0A183HK17)
  O-phospho-L-seryl-tRNA(Sec) + selenophosphate + H2O = L-selenocysteinyl-tRNA(Sec) + 2 phosphate [RHEA:25041]
